Ubiquinone synthesis in Rattus norvegicus
Subsystem of Rat-GEM, a genome-scale metabolic model of Rattus norvegicus, version 2.1.0. It holds 10 reactions and 3 genes.

1. 3- (4-Hydroxyphenyl-)Lactate Formation
   4-hydroxyphenylpyruvate + H+ + NADH → 4-hydroxyphenyllactate + NAD+  (mitochondria)
   Evidence: PMID 11583838, 12232327

2. 4-Hydroxycinnamate Formation
   4-hydroxyphenyllactate → 4-coumarate + H2O  (mitochondria)
   Evidence: PMID 11583838, 12232327

3. P-coumaroyl-CoA formation, EC 6.2.1.12
   4-coumarate + ATP + CoA → 4-coumaroyl-CoA + AMP + PPi  (mitochondria)
   Evidence: PMID 11583838, 12232327

4. 4-hydroxybenzoyl-CoA formation
   4-coumaroyl-CoA + CoA + H2O + NAD+ → 4-hydroxybenzoyl-CoA + acetyl-CoA + H+ + NADH  (mitochondria)
   Evidence: PMID 11583838, 12232327

5. 4-Hydroxybenzoate Formation
   4-hydroxybenzoyl-CoA + H2O → 4-hydroxybenzoate + CoA + H+  (mitochondria)
   Evidence: PMID 11583838, 12232327

6. Hydroxylation of 3-Decaprenyl-4-Hydroxybenzoate (NADH)
   3-decaprenyl-4-hydroxybenzoate + H+ + NADH + O2 → 3,4-dihydroxy-5-all-trans-decaprenylbenzoate + H2O + NAD+  (mitochondria)
   Evidence: PMID 11051212

7. Ubiquinone Biosynthesis Monooxgenase Coq6, EC 1.14.15.-
   2-methoxy-6-(all-trans-decaprenyl)phenol + O2 → H2O + 2-Decaprenyl-6-Methoxy-1,4-Benzoquinone  (mitochondria)
   Genes: Coq6
   Evidence: PMID 11051212, 1965190, 7380842

8. Ubiquinone Biosynthesis Methyltransferase Coq5
   SAM + 2-Decaprenyl-6-Methoxy-1,4-Benzoquinone → H+ + SAH + 2-Decaprenyl-6-Methoxy-3-Methyl-1,4-Benzoquinone  (mitochondria)
   Evidence: PMID 10777520, 1965190, 7380842

9. Ubiquinone Biosynthesis Coq7, EC 3.1.1.1
   H+ + NADPH + O2 + 2-Decaprenyl-6-Methoxy-3-Methyl-1,4-Benzoquinone → H2O + NADP+ + 2-Decaprenyl-5-Hydroxy-6-Methoxy-3-Methyl-1,4-Benzoquinone  (mitochondria)
   Genes: Coq7
   Evidence: PMID 11051212, 1965190, 7380842

10. Methyltransferase Coq3, EC 2.1.1.-
   SAM + 2-Decaprenyl-5-Hydroxy-6-Methoxy-3-Methyl-1,4-Benzoquinone → H+ + SAH + ubiquinone  (mitochondria)
   Genes: Coq3
   Evidence: PMID 10777520, 11051212, 1965190, 7380842